7,8-dihydroneopterin triphosphate biosynthesis in Hortaea werneckii EXF-2000

Class: Cofactor biosynthesis. Proteins placed by automatic annotation (unreviewed entries).

Other members. Genes: BTJ68_11948 (A0A1Z5STD8), BTJ68_08746 (A0A1Z5T4P7)
